Pyridoxine 5'-phosphate biosynthesis in Cyanoderma ruficeps

Class: Cofactor biosynthesis. Proteins placed by automatic annotation (unreviewed entries).

Sub-pathway: pyridoxine 5'-phosphate from D-erythrose 4-phosphate
Step 3 of 5: phosphoserine transaminase (EC 2.6.1.52). Genes: ENSCRFG00000011872.1 (A0A8C3R385)
  O-phospho-L-serine + 2-oxoglutarate = 3-phosphooxypyruvate + L-glutamate [RHEA:14329]
